Organism: Lotus japonicus
Source: PlantRegMap
Method: promoter scan with the factor's binding motif, no further support

Genes with the motif in their promoter (871):
Lj0g3v0000559, Lj0g3v0000579, Lj0g3v0001989, Lj0g3v0002099, Lj0g3v0002279, Lj0g3v0004329, Lj0g3v0004769, Lj0g3v0005479, Lj0g3v0008669, Lj0g3v0009679, Lj0g3v0009809, Lj0g3v0010079, Lj0g3v0010269, Lj0g3v0010949, Lj0g3v0011259, Lj0g3v0011319, Lj0g3v0012059, Lj0g3v0012869, Lj0g3v0015819, Lj0g3v0016259, Lj0g3v0017199, Lj0g3v0017399, Lj0g3v0017819, Lj0g3v0018079, Lj0g3v0020089,
Lj0g3v0020929, Lj0g3v0021579, Lj0g3v0022069, Lj0g3v0022669, Lj0g3v0027079, Lj0g3v0027089, Lj0g3v0027099, Lj0g3v0033099, Lj0g3v0035029, Lj0g3v0036219, Lj0g3v0036589, Lj0g3v0037009, Lj0g3v0037809, Lj0g3v0038179, Lj0g3v0038759, Lj0g3v0039379, Lj0g3v0040409, Lj0g3v0041659, Lj0g3v0041949, Lj0g3v0041969, Lj0g3v0045219, Lj0g3v0046149, Lj0g3v0047539, Lj0g3v0049359, Lj0g3v0054319,
Lj0g3v0055339, Lj0g3v0056929, Lj0g3v0057069, Lj0g3v0059209, Lj0g3v0059629, Lj0g3v0060319, Lj0g3v0060839, Lj0g3v0061309, Lj0g3v0061819, Lj0g3v0062019, Lj0g3v0063219, Lj0g3v0066299, Lj0g3v0066749, Lj0g3v0066919, Lj0g3v0068229, Lj0g3v0068629, Lj0g3v0069889, Lj0g3v0070879, Lj0g3v0071989, Lj0g3v0074129, Lj0g3v0076069, Lj0g3v0078759, Lj0g3v0079109, Lj0g3v0079929, Lj0g3v0081879,
Lj0g3v0083239, Lj0g3v0083629, Lj0g3v0085249, Lj0g3v0085539, Lj0g3v0085999, Lj0g3v0086399, Lj0g3v0087639, Lj0g3v0090119, Lj0g3v0090269, Lj0g3v0090279, Lj0g3v0091249, Lj0g3v0091649, Lj0g3v0092749, Lj0g3v0094389, Lj0g3v0094399, Lj0g3v0095959, Lj0g3v0096879, Lj0g3v0097319, Lj0g3v0097849, Lj0g3v0098249, Lj0g3v0098369, Lj0g3v0098929, Lj0g3v0098939, Lj0g3v0099059, Lj0g3v0099729,
Lj0g3v0099749, Lj0g3v0099929, Lj0g3v0101239, Lj0g3v0101909, Lj0g3v0102369, Lj0g3v0104979, Lj0g3v0104989, Lj0g3v0105059, Lj0g3v0105899, Lj0g3v0106619, Lj0g3v0106889, Lj0g3v0107219, Lj0g3v0107949, Lj0g3v0107999, Lj0g3v0108549, Lj0g3v0108829, Lj0g3v0108949, Lj0g3v0112679, Lj0g3v0112859, Lj0g3v0114129, Lj0g3v0114899, Lj0g3v0115539, Lj0g3v0117529, Lj0g3v0118109, Lj0g3v0118399,
Lj0g3v0119239, Lj0g3v0119349, Lj0g3v0119819, Lj0g3v0119859, Lj0g3v0122109, Lj0g3v0122489, Lj0g3v0123149, Lj0g3v0123959, Lj0g3v0124069, Lj0g3v0125079, Lj0g3v0125239, Lj0g3v0126399, Lj0g3v0126599, Lj0g3v0126979, Lj0g3v0129859, Lj0g3v0132449, Lj0g3v0132559, Lj0g3v0133389, Lj0g3v0135389, Lj0g3v0135429, Lj0g3v0136039, Lj0g3v0136339, Lj0g3v0137009, Lj0g3v0137699, Lj0g3v0138099,
Lj0g3v0139969, Lj0g3v0141049, Lj0g3v0141069, Lj0g3v0141199, Lj0g3v0142009, Lj0g3v0143069, Lj0g3v0144169, Lj0g3v0144409, Lj0g3v0145769, Lj0g3v0146829, Lj0g3v0150539, Lj0g3v0152309, Lj0g3v0152669, Lj0g3v0153219, Lj0g3v0153569, Lj0g3v0154589, Lj0g3v0155179, Lj0g3v0157229, Lj0g3v0158189, Lj0g3v0158799, Lj0g3v0160789, Lj0g3v0161719, Lj0g3v0162269, Lj0g3v0163579, Lj0g3v0163989,
Lj0g3v0164039, Lj0g3v0164709, Lj0g3v0164779, Lj0g3v0164789, Lj0g3v0166419, Lj0g3v0166909, Lj0g3v0170339, Lj0g3v0173839, Lj0g3v0175159, Lj0g3v0176069, Lj0g3v0179459, Lj0g3v0180049, Lj0g3v0180699, Lj0g3v0180709, Lj0g3v0184789, Lj0g3v0185419, Lj0g3v0188049, Lj0g3v0190499, Lj0g3v0190509, Lj0g3v0190559, Lj0g3v0193189, Lj0g3v0194279, Lj0g3v0194659, Lj0g3v0195269, Lj0g3v0198059,
Lj0g3v0199299, Lj0g3v0200269, Lj0g3v0201469, Lj0g3v0201479, Lj0g3v0206159, Lj0g3v0206179, Lj0g3v0206569, Lj0g3v0207139, Lj0g3v0207559, Lj0g3v0207719, Lj0g3v0208169, Lj0g3v0208569, Lj0g3v0209329, Lj0g3v0210599, Lj0g3v0210609, Lj0g3v0210819, Lj0g3v0211239, Lj0g3v0211639, Lj0g3v0213649, Lj0g3v0213999, Lj0g3v0214429, Lj0g3v0214629, Lj0g3v0221169, Lj0g3v0221789, Lj0g3v0222059,
Lj0g3v0223789, Lj0g3v0227839, Lj0g3v0228769, Lj0g3v0228979, Lj0g3v0229259, Lj0g3v0229269, Lj0g3v0235709, Lj0g3v0235909, Lj0g3v0236089, Lj0g3v0236929, Lj0g3v0239659, Lj0g3v0241049, Lj0g3v0246189, Lj0g3v0246199, Lj0g3v0246249, Lj0g3v0246759, Lj0g3v0247459, Lj0g3v0248259, Lj0g3v0248629, Lj0g3v0248639, Lj0g3v0248689, Lj0g3v0250359, Lj0g3v0250819, Lj0g3v0251679, Lj0g3v0251839,
Lj0g3v0252439, Lj0g3v0254019, Lj0g3v0254939, Lj0g3v0256519, Lj0g3v0256589, Lj0g3v0256869, Lj0g3v0256959, Lj0g3v0256979, Lj0g3v0257019, Lj0g3v0257739, Lj0g3v0258479, Lj0g3v0259409, Lj0g3v0259439, Lj0g3v0261349, Lj0g3v0261359, Lj0g3v0261459, Lj0g3v0261469, Lj0g3v0261699, Lj0g3v0261739, Lj0g3v0261769, Lj0g3v0262059, Lj0g3v0262609, Lj0g3v0262829, Lj0g3v0264189, Lj0g3v0265579,
Lj0g3v0266269, Lj0g3v0266349, Lj0g3v0266569, Lj0g3v0266579, Lj0g3v0268779, Lj0g3v0269989, Lj0g3v0271049, Lj0g3v0271059, Lj0g3v0271679, Lj0g3v0271719, Lj0g3v0271989, Lj0g3v0272119, Lj0g3v0272629, Lj0g3v0272709, Lj0g3v0273399, Lj0g3v0274419, Lj0g3v0274429, Lj0g3v0275449, Lj0g3v0276199, Lj0g3v0276389, Lj0g3v0276569, Lj0g3v0276629, Lj0g3v0277159, Lj0g3v0278769, Lj0g3v0279139,
Lj0g3v0279149, Lj0g3v0279159, Lj0g3v0280489, Lj0g3v0281219, Lj0g3v0282089, Lj0g3v0284399, Lj0g3v0286189, Lj1g3v0141300, Lj1g3v0152330, Lj1g3v0152340, Lj1g3v0268580, Lj1g3v0270290, Lj1g3v0270480, Lj1g3v0295850, Lj1g3v0411460, Lj1g3v0411550, Lj1g3v0415190, Lj1g3v0416010, Lj1g3v0448960, Lj1g3v0449060, Lj1g3v0524370, Lj1g3v0579610, Lj1g3v0604900, Lj1g3v0605110, Lj1g3v0640820,
Lj1g3v0672130, Lj1g3v0705370, Lj1g3v0762230, Lj1g3v0765550, Lj1g3v0786260, Lj1g3v0841330, Lj1g3v0841680, Lj1g3v0898810, Lj1g3v0913110, Lj1g3v0948620, Lj1g3v0984330, Lj1g3v1112850, Lj1g3v1147340, Lj1g3v1183330, Lj1g3v1219060, Lj1g3v1289070.4, Lj1g3v1362070, Lj1g3v1375600, Lj1g3v1386510, Lj1g3v1453970, Lj1g3v1500490, Lj1g3v1598100, Lj1g3v1615290, Lj1g3v1649010, Lj1g3v1686790,
Lj1g3v1733460, Lj1g3v1785440, Lj1g3v1787680, Lj1g3v1787900, Lj1g3v1788090, Lj1g3v1817700, Lj1g3v2035280, Lj1g3v2036560, Lj1g3v2063220, Lj1g3v2068720, Lj1g3v2139480, Lj1g3v2253660, Lj1g3v2253670, Lj1g3v2254720, Lj1g3v2268350, Lj1g3v2296320, Lj1g3v2315450, Lj1g3v2482370, Lj1g3v2533800, Lj1g3v2558430, Lj1g3v2585880, Lj1g3v2624830, Lj1g3v2624870, Lj1g3v2681500, Lj1g3v2796640,
Lj1g3v2808030, Lj1g3v2822800, Lj1g3v2840240, Lj1g3v2896020, Lj1g3v2896090, Lj1g3v2896230, Lj1g3v2898450, Lj1g3v2908520, Lj1g3v3023710, Lj1g3v3023720, Lj1g3v3077220, Lj1g3v3105110, Lj1g3v3194570, Lj1g3v3217970, Lj1g3v3317320, Lj1g3v3328720, Lj1g3v3328730, Lj1g3v3329600, Lj1g3v3330220, Lj1g3v3354070, Lj1g3v3354440, Lj1g3v3356580, Lj1g3v3381200, Lj1g3v3389000, Lj1g3v3391150,
Lj1g3v3391160, Lj1g3v3441500, Lj1g3v3556850, Lj1g3v3556860, Lj1g3v3557040, Lj1g3v3593810, Lj1g3v3631760, Lj1g3v3641920, Lj1g3v3642050, Lj1g3v3646370, Lj1g3v3646410, Lj1g3v3690150, Lj1g3v3690160, Lj1g3v3690360, Lj1g3v3764990, Lj1g3v3833860, Lj1g3v3835620, Lj1g3v3835680, Lj1g3v3835690, Lj1g3v3847280, Lj1g3v3892200, Lj1g3v3892250, Lj1g3v3918080, Lj1g3v3943730, Lj1g3v3960380,
Lj1g3v4002570, Lj1g3v4012960, Lj1g3v4079410, Lj1g3v4083150, Lj1g3v4215500, Lj1g3v4277600, Lj1g3v4340040, Lj1g3v4419780, Lj1g3v4419960, Lj1g3v4447080, Lj1g3v4468010, Lj1g3v4483620, Lj1g3v4579360, Lj1g3v4691610, Lj1g3v4692790, Lj1g3v4692800, Lj1g3v4692930, Lj1g3v4702990, Lj1g3v4722780, Lj1g3v4753340, Lj1g3v4764650, Lj1g3v4764660, Lj1g3v4863070, Lj1g3v4931590, Lj1g3v4931660,
Lj1g3v4931670, Lj1g3v4955420, Lj1g3v4955540, Lj1g3v4959930, Lj1g3v4979980, Lj1g3v4979990, Lj1g3v5033380, Lj1g3v5034580, Lj1g3v5062570, Lj2g3v0000090, Lj2g3v0136510, Lj2g3v0227120, Lj2g3v0227150, Lj2g3v0413110, Lj2g3v0415210, Lj2g3v0435490, Lj2g3v0536880, Lj2g3v0607510, Lj2g3v0621240, Lj2g3v0635200, Lj2g3v0635800, Lj2g3v0740680, Lj2g3v0766500, Lj2g3v0766510, Lj2g3v0766620,
Lj2g3v0776870, Lj2g3v0777140, Lj2g3v0813260, Lj2g3v0813270, Lj2g3v0855330, Lj2g3v0879030, Lj2g3v0895440, Lj2g3v0992530, Lj2g3v1022410, Lj2g3v1022630, Lj2g3v1024190, Lj2g3v1034880, Lj2g3v1068370, Lj2g3v1079650, Lj2g3v1172280, Lj2g3v1266110, Lj2g3v1277340, Lj2g3v1277420, Lj2g3v1337470, Lj2g3v1338720, Lj2g3v1338840, Lj2g3v1349190, Lj2g3v1364790, Lj2g3v1369250, Lj2g3v1403790,
Lj2g3v1415390, Lj2g3v1415510, Lj2g3v1472990, Lj2g3v1498230, Lj2g3v1520920, Lj2g3v1537390, Lj2g3v1550180, Lj2g3v1589600, Lj2g3v1612050, Lj2g3v1644310, Lj2g3v1644370, Lj2g3v1695280, Lj2g3v1728960, Lj2g3v1827280, Lj2g3v1828810, Lj2g3v1890950, Lj2g3v1988750, Lj2g3v1989170, Lj2g3v2051210, Lj2g3v2082330, Lj2g3v2085460, Lj2g3v2087590, Lj2g3v2087630, Lj2g3v2087700, Lj2g3v2101910,
Lj2g3v2103050, Lj2g3v2124840, Lj2g3v2197650, Lj2g3v2315090, Lj2g3v2315150, Lj2g3v2400270, Lj2g3v2537560, Lj2g3v2554850, Lj2g3v2573410, Lj2g3v2597810, Lj2g3v2661570, Lj2g3v2661810, Lj2g3v2661840, Lj2g3v2855970, Lj2g3v2878280, Lj2g3v2904950, Lj2g3v3073970, Lj2g3v3073980, Lj2g3v3125240, Lj2g3v3152930, Lj2g3v3188510, Lj2g3v3245760, Lj2g3v3315590, Lj3g3v0190810, Lj3g3v0323450,
Lj3g3v0423990, Lj3g3v0463510, Lj3g3v0598350, Lj3g3v0599580, Lj3g3v0618100, Lj3g3v0740450, Lj3g3v0744620, Lj3g3v0821160, Lj3g3v0821170, Lj3g3v0838370, Lj3g3v0935540, Lj3g3v0948390, Lj3g3v0949000, Lj3g3v0950440, Lj3g3v1113660, Lj3g3v1145980, Lj3g3v1204570, Lj3g3v1339030, Lj3g3v1339040, Lj3g3v1378410, Lj3g3v1475670, Lj3g3v1527630, Lj3g3v1581520, Lj3g3v1619370, Lj3g3v1631790,
Lj3g3v1642030, Lj3g3v1739350, Lj3g3v1749370, Lj3g3v1953480, Lj3g3v2043290, Lj3g3v2044300, Lj3g3v2172570, Lj3g3v2172580, Lj3g3v2186980, Lj3g3v2236880, Lj3g3v2389770, Lj3g3v2442110, Lj3g3v2517780, Lj3g3v2575560, Lj3g3v2577200, Lj3g3v2664340, Lj3g3v2718810, Lj3g3v2733970, Lj3g3v2768280, Lj3g3v2809060, Lj3g3v2810130, Lj3g3v2836400, Lj3g3v2873620, Lj3g3v2873630, Lj3g3v2888300,
Lj3g3v2921090, Lj3g3v2926320, Lj3g3v2995740, Lj3g3v2995960, Lj3g3v3031030, Lj3g3v3068990, Lj3g3v3069000, Lj3g3v3081260, Lj3g3v3246290, Lj3g3v3246300, Lj3g3v3260410, Lj3g3v3314910, Lj3g3v3338510, Lj3g3v3363560, Lj3g3v3376370, Lj3g3v3386770, Lj3g3v3465520, Lj3g3v3500140, Lj3g3v3639330, Lj3g3v3639430, Lj3g3v3639780, Lj3g3v3639820, Lj3g3v3737690, Lj4g3v0119930, Lj4g3v0153870,
Lj4g3v0166330, Lj4g3v0230900, Lj4g3v0244010, Lj4g3v0244020, Lj4g3v0286190, Lj4g3v0341090, Lj4g3v0408400, Lj4g3v0409540, Lj4g3v0484480, Lj4g3v0485690, Lj4g3v0630880, Lj4g3v0630890, Lj4g3v0744850, Lj4g3v0758340, Lj4g3v0793300, Lj4g3v0877720, Lj4g3v0877820, Lj4g3v1021110, Lj4g3v1034390, Lj4g3v1037700, Lj4g3v1061080, Lj4g3v1083940, Lj4g3v1154430, Lj4g3v1218330, Lj4g3v1274970,
Lj4g3v1315000, Lj4g3v1327410, Lj4g3v1330200, Lj4g3v1330570, Lj4g3v1333680, Lj4g3v1334730, Lj4g3v1334860, Lj4g3v1388840, Lj4g3v1389230, Lj4g3v1389240, Lj4g3v1389310, Lj4g3v1399730, Lj4g3v1524880, Lj4g3v1535160, Lj4g3v1537250, Lj4g3v1559430, Lj4g3v1561600, Lj4g3v1561620, Lj4g3v1682000, Lj4g3v1708650, Lj4g3v1747260, Lj4g3v1877020, Lj4g3v1880490, Lj4g3v1880560, Lj4g3v1880570,
Lj4g3v1880580, Lj4g3v1880860, Lj4g3v1880940, Lj4g3v1881370, Lj4g3v1893260, Lj4g3v2021690, Lj4g3v2093590, Lj4g3v2106090, Lj4g3v2141380, Lj4g3v2214670, Lj4g3v2226750, Lj4g3v2267310, Lj4g3v2267600, Lj4g3v2294490, Lj4g3v2367300, Lj4g3v2401050, Lj4g3v2401100, Lj4g3v2404230, Lj4g3v2404250, Lj4g3v2432700, Lj4g3v2434860, Lj4g3v2468380, Lj4g3v2551480, Lj4g3v2551490, Lj4g3v2573820,
Lj4g3v2603970, Lj4g3v2616110, Lj4g3v2691790, Lj4g3v2691800, Lj4g3v2715920, Lj4g3v2741670, Lj4g3v2788040, Lj4g3v2827900, Lj4g3v2846380, Lj4g3v2951220, Lj4g3v2963570, Lj4g3v3002760, Lj4g3v3002770, Lj4g3v3014570, Lj4g3v3016310, Lj4g3v3060310, Lj4g3v3099550, Lj4g3v3111670, Lj4g3v3113520, Lj4g3v3113600, Lj4g3v3114290, Lj4g3v3114740, Lj4g3v3114750, Lj5g3v0105980, Lj5g3v0105990,
Lj5g3v0106060, Lj5g3v0108690, Lj5g3v0175620, Lj5g3v0266910, Lj5g3v0290640, Lj5g3v0322420, Lj5g3v0359940, Lj5g3v0539830, Lj5g3v0642670, Lj5g3v0658280, Lj5g3v0659630, Lj5g3v0659910, Lj5g3v0670070, Lj5g3v0703320, Lj5g3v0802960, Lj5g3v0805200, Lj5g3v0817440, Lj5g3v0839880, Lj5g3v0841010, Lj5g3v0841160, Lj5g3v0841170, Lj5g3v0868370, Lj5g3v0878240, Lj5g3v0921270, Lj5g3v0941990,
Lj5g3v0962510, Lj5g3v0963150, Lj5g3v0963240, Lj5g3v0975680, Lj5g3v0975790, Lj5g3v0988590, Lj5g3v1003600, Lj5g3v1003820, Lj5g3v1014530, Lj5g3v1014720, Lj5g3v1073710, Lj5g3v1171030, Lj5g3v1201230, Lj5g3v1207920, Lj5g3v1207930, Lj5g3v1208260, Lj5g3v1277120, Lj5g3v1279140, Lj5g3v1358280, Lj5g3v1427710, Lj5g3v1452150, Lj5g3v1498090, Lj5g3v1514660, Lj5g3v1529920, Lj5g3v1599600,
Lj5g3v1600660, Lj5g3v1605550, Lj5g3v1814910, Lj5g3v1815060, Lj5g3v1889460, Lj5g3v1889580, Lj5g3v1937400, Lj5g3v1937410, Lj5g3v2027220, Lj5g3v2029490, Lj5g3v2063140, Lj5g3v2063150, Lj5g3v2088330, Lj5g3v2099470, Lj5g3v2099480, Lj5g3v2111980, Lj5g3v2111990, Lj5g3v2152540, Lj5g3v2169470, Lj5g3v2238670, Lj5g3v2238680, Lj5g3v2258350, Lj6g3v0056660, Lj6g3v0339500, Lj6g3v0435060,
Lj6g3v0438800, Lj6g3v0462270, Lj6g3v0466610, Lj6g3v0466620, Lj6g3v0485170, Lj6g3v0585810, Lj6g3v0624130, Lj6g3v0727670, Lj6g3v0753150, Lj6g3v0758870, Lj6g3v0818990, Lj6g3v0819130, Lj6g3v0920980, Lj6g3v0922190, Lj6g3v0925830, Lj6g3v0927320, Lj6g3v0932370, Lj6g3v1008130, Lj6g3v1018440, Lj6g3v1028520, Lj6g3v1048900, Lj6g3v1077810, Lj6g3v1104910, Lj6g3v1138590, Lj6g3v1162960,
Lj6g3v1177320, Lj6g3v1177350, Lj6g3v1211820, Lj6g3v1228360, Lj6g3v1303030, Lj6g3v1319710, Lj6g3v1329850, Lj6g3v1333180, Lj6g3v1356480, Lj6g3v1358610, Lj6g3v1418060, Lj6g3v1420100, Lj6g3v1422210, Lj6g3v1468270, Lj6g3v1573470, Lj6g3v1573580, Lj6g3v1690690, Lj6g3v1690700, Lj6g3v1690810, Lj6g3v1692440, Lj6g3v1693890, Lj6g3v1753060, Lj6g3v1826340, Lj6g3v1873590, Lj6g3v1878810,
Lj6g3v1878830, Lj6g3v1887890, Lj6g3v1900280, Lj6g3v1934100, Lj6g3v1946470, Lj6g3v1966500, Lj6g3v1966820, Lj6g3v1970200, Lj6g3v2006200, Lj6g3v2017560, Lj6g3v2017570, Lj6g3v2043320, Lj6g3v2082540, Lj6g3v2085670, Lj6g3v2192190, Lj6g3v2270980, Lj6g3v2272090, Lj6g3v2274890, Ljchlorog3v0000040, Ljchlorog3v0000450, Ljmitog3v0000180

Regulon: Lj0g3v0221649 targets
